Organism: Cyprinus carpio carpio. Proteins placed by automatic annotation (unreviewed entries).

Member: hyaluronan synthase (EC 2.4.1.212). Genes: ENSCCRG00000017616.2 (A0A9R1SHG4)
  [hyaluronan](n) + UDP-N-acetyl-alpha-D-glucosamine = N-acetyl-beta-D-glucosaminyl-(1->4)-[hyaluronan](n) + UDP + H(+) [RHEA:20465]
  N-acetyl-beta-D-glucosaminyl-(1->4)-[hyaluronan](n) + UDP-alpha-D-glucuronate = [hyaluronan](n+1) + UDP + H(+) [RHEA:12528]

Pathway: hyaluronan biosynthesis (glycan biosynthesis) in Cyprinus carpio carpio.
